Glycosylphosphatidylinositol-anchor biosynthesis in Capitella teleta

Class: Glycolipid biosynthesis. Proteins placed by automatic annotation (unreviewed entries).

Other members. Genes: CapteG228243 (R7TF59), CapteG190749 (R7TLM1), CapteG144788 (R7TLN2), CapteG175379 (R7TNP9), CapteG219860 (R7TRN8), CapteG225794 (R7TT48), CapteG226128 (R7TWM5), CapteG136702 (R7U081), CapteG223087 (R7U4W7), CapteG166571 (R7U587), CapteG140804 (R7U5K3), CapteG184012 (R7U986), CapteG223413 (R7UFS0), CapteG18114 (R7URY0), CapteG188626 (R7US45), CapteG220035 (R7UWC7), CapteG138269 (R7UXF9), CapteG94413 (R7V3K0), CapteG121121 (R7V9Y2)
